Pathway: Teichoic acid biosynthesis - Bremerella volcania
KEGG pathway bvo00552
Organism: Bremerella volcania (Prokaryotes > Bacteria > Planctomycetota > Bremerella)
Projected from a reference pathway through KEGG orthologs, so not all of it need apply to this organism.
Class: Metabolism > Glycan biosynthesis and metabolism

[Reactions]
di-trans,poly-cis-Undecaprenyl diphosphate => di-trans,poly-cis-Undecaprenyl phosphate. di-trans,poly-cis-Undecaprenyl diphosphate + H2O <=> di-trans,poly-cis-Undecaprenyl phosphate + Orthophosphate (R05627, EC 3.6.1.27). Catalysed by undecaprenyl-diphosphatase: uppP (Pan97_03100).
UDP-N-acetyl-D-glucosamine + di-trans,poly-cis-Undecaprenyl phosphate => N-Acetyl-alpha-D-glucosaminyl-diphospho-ditrans,octacis-undecaprenol. UDP-N-acetyl-D-glucosamine + di-trans,poly-cis-Undecaprenyl phosphate <=> N-Acetyl-alpha-D-glucosaminyl-diphospho-ditrans,octacis-undecaprenol + UMP (R12859, EC 2.7.8.33). Catalysed by UDP-GlcNAc:undecaprenyl-phosphate/decaprenyl-phosphate GlcNAc-1-phosphate transferase: Pan97_18090.
N-Acetyl-alpha-D-glucosaminyl-diphospho-ditrans,octacis-undecaprenol + UDP-N-acetyl-D-mannosamine => N-Acetyl-beta-D-mannosaminyl-(1->4)-N-acetyl-alpha-D-glucosaminyl-diphospho-ditrans,octacis-undecaprenol. UDP-N-acetyl-D-mannosamine + N-Acetyl-alpha-D-glucosaminyl-diphospho-ditrans,octacis-undecaprenol <=> N-Acetyl-beta-D-mannosaminyl-(1->4)-N-acetyl-alpha-D-glucosaminyl-diphospho-ditrans,octacis-undecaprenol + UDP (R06129, EC 2.4.1.187). Catalysed by N-acetylglucosaminyldiphosphoundecaprenol N-acetyl-beta-D-mannosaminyltransferase: tagA (Pan97_04590).
